MapMan bin: Protein homeostasis > ubiquitin-proteasome system > N-degron pathways
Species: Solanum lycopersicum
Database: MapMan bin assignment (PLAZA 5.0)
Identifier: 19.2.1
Parent bin: Protein homeostasis > ubiquitin-proteasome system
Child terms with annotated genes: Protein homeostasis > ubiquitin-proteasome system > N-degron pathways > Ac/N-degron pathway (4); Protein homeostasis > ubiquitin-proteasome system > N-degron pathways > Arg/N-degron pathway (12); Protein homeostasis > ubiquitin-proteasome system > N-degron pathways > Pro/N-degron pathway (19)

Protein homeostasis > ubiquitin-proteasome system > N-degron pathways > Ac/N-degron pathway (4):
LOC101257809, LOC101266615, LOC101248401, LOC543683

Protein homeostasis > ubiquitin-proteasome system > N-degron pathways > Arg/N-degron pathway (12):
- LOC101246476 (plant cysteine oxidase 4)
- LOC101251321 (protein N-terminal asparagine amidohydrolase)
- LOC101243881 (protein N-terminal glutamine amidohydrolase)
- LOC101246155 (plant cysteine oxidase 4-like)
- LOC101264995 (plant cysteine oxidase 2)
- LOC101255129 (E3 ubiquitin-protein ligase PRT6)
- LOC101258715 (plant cysteine oxidase 2)
- LOC101261865 (E3 ubiquitin-protein ligase PRT6)
- LOC101262151 (E3 ubiquitin-protein ligase PRT1)
- LOC101247510 (plant cysteine oxidase 2)
- LOC101255406 (arginyl-tRNA--protein transferase 2)
- LOC101267102 (plant cysteine oxidase 3)

Protein homeostasis > ubiquitin-proteasome system > N-degron pathways > Pro/N-degron pathway (19):
LOC101243883, LOC101248217, LOC101249974, LOC101250078, LOC101253514, LOC101254242, LOC101258184, LOC101258261, LOC101261295, LOC101262771, LOC101263084, LOC101263953, LOC101265863, LOC101266142, LOC101268452, LOC138340680, Solyc09g064320.3, Solyc10g012270.2, Solyc10g012320.3
